MapMan bin: Coenzyme metabolism > prenylquinone biosynthesis > accessory protein activities
Species: Carica papaya
Database: MapMan bin assignment (PLAZA 5.0)
Identifier: 7.8.5
Parent bin: Coenzyme metabolism > prenylquinone biosynthesis
Child terms with annotated genes: Coenzyme metabolism > prenylquinone biosynthesis > accessory protein activities > accessory protein (COQ4) (1); Coenzyme metabolism > prenylquinone biosynthesis > accessory protein activities > ABC1-type kinase (COQ8) (2); Coenzyme metabolism > prenylquinone biosynthesis > accessory protein activities > accessory protein (COQ9) (1)

Coenzyme metabolism > prenylquinone biosynthesis > accessory protein activities > accessory protein (COQ4) (1):
Cpa.g.sc1.139

Coenzyme metabolism > prenylquinone biosynthesis > accessory protein activities > ABC1-type kinase (COQ8) (2):
Cpa.g.sc57.39, Cpa.g.sc57.41

Coenzyme metabolism > prenylquinone biosynthesis > accessory protein activities > accessory protein (COQ9) (1):
- Cpa.g.sc28.12
